Protein biosynthesis > ribosome biogenesis > small ribosomal subunit (SSU) > SSU processome > pre-40S ribosomal subunit nuclear assembly > assembly factor (UTP14)
Micromonas commoda, MapMan bin assignment (PLAZA 5.0)

Identifier: 17.1.3.2.1.11
Parent bin: Protein biosynthesis > ribosome biogenesis > small ribosomal subunit (SSU) > SSU processome > pre-40S ribosomal subunit nuclear assembly

Genes assigned to this bin (1):
- MCO13G364
